CTP biosynthesis via salvage pathway in Levilactobacillus hammesii DSM 16381

Class: Pyrimidine metabolism. Proteins placed by automatic annotation (unreviewed entries).

Sub-pathway: CTP from cytidine
Step 1 of 3: uridine/cytidine kinase (EC 2.7.1.48). Genes: udk (FD28_GL001573, A0A0R1UQ71)
  uridine + ATP = UMP + ADP + H(+) [RHEA:16825]
  cytidine + ATP = CMP + ADP + H(+) [RHEA:24674]
